MapMan bin: Protein modification > acetylation > NatA N-terminal acetylase complex > auxiliary component NAA15
Species: Lonicera japonica
Database: MapMan bin assignment (PLAZA 5.0)
Identifier: 18.2.1.2
Parent bin: Protein modification > acetylation > NatA N-terminal acetylase complex

Genes assigned to this bin (2):
- Lj5C63T3
- Lj9C506T2
